A KEGG organism pathway
Organism: Minwuia sp. contig_746 (Prokaryotes > Bacteria > Alphaproteobacteria > Minwuia)
Derived from the reference map by orthology, which does not show that the pathway is active here.
Only part of this genome's gene assignments is listed here.

Interactions and regulation (reference wiring, genes placed by orthology):
Key: -> activation, -| inhibition, => induced expression, =| repressed expression, --- binding, -+- dissociation, ..> indirect effect, -/- lost interaction, ... state change.
Orthophosphate is linked to the complex of pstA + pstC + ACMVY4_08390 [pstS] (relation type not given)
Orthophosphoric monoester is linked to the complex of ACMVY4_13940 [phnC] + phnE (relation type not given)
Molybdate is linked to modA (relation type not given)
Lipoprotein is linked to ACMVY4_17165 [lolC_E_F] (relation type not given)
Putrescine is linked to ACMVY4_05525 [potI] (relation type not given)
Lipopolysaccharide is linked to the complex of lptB + lptG + lptF (relation type not given)
Heme is linked to the complex of ccmA + ccmB (relation type not given)
Betaine/Choline/L-Proline is linked to choW (relation type not given)
L-Valine/L-Leucine/L-Isoleucine is linked to the complex of ACMVY4_15155 [livG] + ACMVY4_05215 [livK]/ACMVY4_10815 [livK]/ACMVY4_21965 [livK] (relation type not given)
Urea is linked to the complex of urtE + urtC + urtA (relation type not given)
Phospholipid is linked to ACMVY4_06710 [mlaF] (relation type not given)
Adenosine/Inosine/Uridine is linked to the complex of ACMVY4_12945 [nupC] + ACMVY4_16640 [nupA] (relation type not given)
Zinc cation is linked to znuB (relation type not given)
sn-Glycerol 3-phosphate is linked to the complex of ugpE + ugpB (relation type not given)

Genes:
ACMVY4_15155: ABC transporter ATP-binding protein [K01995]
ACMVY4_05215: ABC transporter substrate-binding protein [K01999]
ACMVY4_10815: transporter substrate-binding domain-containing protein [K01999]
ACMVY4_21965: ABC transporter substrate-binding protein [K01999]
choW (ACMVY4_04250): glycine betaine/proline transport system permease protein [K02001]
modA (ACMVY4_15390): molybdate transport system substrate-binding protein [K02020]
pstC (ACMVY4_08385): phosphate transport system permease protein [K02037]
pstA (ACMVY4_08380): phosphate transport system permease protein [K02038]
ACMVY4_08390: substrate-binding domain-containing protein [K02040]
ACMVY4_13940: phosphonate ABC transporter ATP-binding protein [K02041; EC 7.3.2.2]
phnE (ACMVY4_13935): phosphonate transport system permease protein [K02042]
phnE (ACMVY4_20065): phosphonate transport system permease protein [K02042]
ACMVY4_06710: ABC transporter ATP-binding protein [K02065]
ccmA (ACMVY4_06595): heme exporter protein A [K02193; EC 7.6.2.5]
ccmB (ACMVY4_06600): heme exporter protein B [K02194]
ccmD (ACMVY4_06610): heme exporter protein D [K02196]
ugpB (ACMVY4_12425): sn-glycerol 3-phosphate transport system substrate-binding protein [K05813]
ugpE (ACMVY4_12415): sn-glycerol 3-phosphate transport system permease protein [K05815]
lptB (ACMVY4_03250): lipopolysaccharide export system ATP-binding protein [K06861; EC 7.5.2.5]
lptF (ACMVY4_10435): lipopolysaccharide export system permease protein [K07091]
ACMVY4_17165: lipoprotein-releasing ABC transporter permease subunit [K09808]
znuB (ACMVY4_04375): zinc transport system permease protein [K09816]
ACMVY4_05525: ABC transporter permease subunit [K11074]
lptG (ACMVY4_10430): lipopolysaccharide export system permease protein [K11720]
urtA (ACMVY4_11250): urea transport system substrate-binding protein [K11959]
urtC (ACMVY4_10835): urea ABC transporter permease subunit UrtC [K11961]
urtE (ACMVY4_10845): urea transport system ATP-binding protein [K11963]
urtE (ACMVY4_11270): urea transport system ATP-binding protein [K11963]
ACMVY4_12945: ABC transporter permease [K23536]
ACMVY4_16640: ABC transporter ATP-binding protein [K23537]

This pathway is ABC transporters - Minwuia sp. contig_746.
KEGG pathway minw02010
Class: Environmental Information Processing > Membrane transport
